AGORA2 Pediococcus acidilactici ERR2221299: Methionine and cysteine metabolism
Organism: Pediococcus acidilactici ERR2221299
5 reactions and 4 genes.
Reactions are grouped by the subsystem they have in other AGORA2 strains.

1. S-adenosylhomocysteine nucleosidase reversible (AHCYSNS_r), EC 3.2.2.9
   S-Adenosyl-L-homocysteine + H2O <-> Adenine + S-Ribosyl-L-homocysteine  (cytoplasm)
   Genes: ERR2221299.contigs.RAST.CDS.1802 and ERR2221299.contigs.RAST.CDS.1802

2. S-ribosylhomocysteine cleavage enzyme (RHCCE), EC 4.4.1.21
   S-Ribosyl-L-homocysteine -> 4,5-dihydroxy-2,3-pentanedione + L-homocysteine  (cytoplasm)
   Genes: ERR2221299.contigs.RAST.CDS.1372

3. L-methionine-S-oxide reductase, reversible (METSOXR1r), EC 1.8.4.13, 1.8.4.14
   L-Methionine Sulfoxide + Reduced thioredoxin <-> H2O + L-methionine + Oxidized thioredoxin  (cytoplasm)
   Genes: ERR2221299.contigs.RAST.CDS.1594

4. Methionine Adenosyltransferase (METAT), EC 2.5.1.6
   ATP + H2O + L-methionine -> S-Adenosyl-L-methionine + phosphate + Diphosphate  (cytoplasm)
   Genes: ERR2221299.contigs.RAST.CDS.102

5. L-Serine Ammonia-Lyase Ec:4.3.1.17 (r0060)
   L-serine -> Ammonium + Pyruvate  (cytoplasm)